# Cellular respiration > oxidative phosphorylation > NADH dehydrogenase complex > non-core modules > beta subcomplex > component NDUFB1

Organism: Quercus lobata
Source: MapMan bin assignment (PLAZA 5.0)

Genes assigned to this bin (2):
- QL05p068624
- QL05p068978

Identifier: 2.4.1.4.2.1
Parent bin: Cellular respiration > oxidative phosphorylation > NADH dehydrogenase complex > non-core modules > beta subcomplex
